Ubiquinone biosynthesis in Cyprinus carpio

Class: Cofactor biosynthesis. Proteins placed by automatic annotation (unreviewed entries).

Member: 2-methoxy-6-polyprenyl-1,4-benzoquinol methylase (EC 2.1.1.201). Genes: COQ5 (A0A8C1QB73)
  a 2-methoxy-6-(all-trans-polyprenyl)benzene-1,4-diol + S-adenosyl-L-methionine = a 5-methoxy-2-methyl-3-(all-trans-polyprenyl)benzene-1,4-diol + S-adenosyl-L-homocysteine + H(+) [RHEA:28286]
Member: 3-demethylubiquinol 3-O-methyltransferase (EC 2.1.1.64); polyprenyldihydroxybenzoate methyltransferase (EC 2.1.1.114). Genes: LOC109106591 (A0A8C1JLK0), COQ3 (A0A8C1L5P8)
  a 3-demethylubiquinol + S-adenosyl-L-methionine = a ubiquinol + S-adenosyl-L-homocysteine + H(+) [RHEA:44380]
  a 3-demethylubiquinone + S-adenosyl-L-methionine = a ubiquinone + S-adenosyl-L-homocysteine [RHEA:81215]
  a 3,4-dihydroxy-5-(all-trans-polyprenyl)benzoate + S-adenosyl-L-methionine = a 4-hydroxy-3-methoxy-5-(all-trans-polyprenyl)benzoate + S-adenosyl-L-homocysteine + H(+) [RHEA:44452]
Member: 4-hydroxybenzoate polyprenyltransferase (EC 2.5.1.39). Genes: COQ2 (A0A8C1LFB7)
  an all-trans-polyprenyl diphosphate + 4-hydroxybenzoate = a 4-hydroxy-3-(all-trans-polyprenyl)benzoate + diphosphate [RHEA:44504]
  all-trans-decaprenyl diphosphate + 4-hydroxybenzoate = 4-hydroxy-3-(all-trans-decaprenyl)benzoate + diphosphate [RHEA:44564]
  all-trans-nonaprenyl diphosphate + 4-hydroxybenzoate = 4-hydroxy-3-(all-trans-nonaprenyl)benzoate + diphosphate [RHEA:17709]
Member: 4-hydroxybenzoate polyprenyltransferase (EC 2.5.1.39). Genes: LOC109050169 (A0A8C1JI53), ubiad1 (A0A8C1PSG8)
  all-trans-decaprenyl diphosphate + 4-hydroxybenzoate = 4-hydroxy-3-(all-trans-decaprenyl)benzoate + diphosphate [RHEA:44564]
  menadiol + (2E,6E,10E)-geranylgeranyl diphosphate = menaquinol-4 + diphosphate [RHEA:74083]
Member: 3-demethoxyubiquinol 3-hydroxylase (EC 1.14.99.60). Genes: COQ7 (A0A8C1L3H6), coq7 (A0A8C1M1Z7)
  a 5-methoxy-2-methyl-3-(all-trans-polyprenyl)benzene-1,4-diol + AH2 + O2 = a 3-demethylubiquinol + A + H2O [RHEA:50908]
Member: 4-hydroxy-3-methoxy-5-polyprenylbenzoate decarboxylase (EC 4.1.1.130). Genes: coq4 (A0A8C1L1M1)
  a 4-hydroxy-3-methoxy-5-(all-trans-polyprenyl)benzoate + H(+) = a 2-methoxy-6-(all-trans-polyprenyl)phenol + CO2 [RHEA:81179]
Member: 2-methoxy-6-polyprenylphenol 4-hydroxylase (EC 1.14.15.46); 4-hydroxy-3-polyprenylbenzoate 5-hydroxylase (EC 1.14.15.45). Genes: COQ6 (A0A8C1FW76)
  a 2-methoxy-6-(all-trans-polyprenyl)phenol + 2 reduced [2Fe-2S]-[ferredoxin] + O2 + 2 H(+) = a 2-methoxy-6-(all-trans-polyprenyl)benzene-1,4-diol + 2 oxidized [2Fe-2S]-[ferredoxin] + H2O [RHEA:81183]
  a 4-hydroxy-3-(all-trans-polyprenyl)benzoate + 2 reduced [2Fe-2S]-[ferredoxin] + O2 + 2 H(+) = a 3,4-dihydroxy-5-(all-trans-polyprenyl)benzoate + 2 oxidized [2Fe-2S]-[ferredoxin] + H2O [RHEA:81195]
Member: 4-hydroxy-3-polyprenylbenzoate 5-hydroxylase (EC 1.14.15.45); 2-methoxy-6-polyprenylphenol 4-hydroxylase (EC 1.14.15.46). Genes: COQ6 (A0A8C1FV56)
  a 4-hydroxy-3-(all-trans-polyprenyl)benzoate + 2 reduced [2Fe-2S]-[ferredoxin] + O2 + 2 H(+) = a 3,4-dihydroxy-5-(all-trans-polyprenyl)benzoate + 2 oxidized [2Fe-2S]-[ferredoxin] + H2O [RHEA:81195]
  a 2-methoxy-6-(all-trans-polyprenyl)phenol + 2 reduced [2Fe-2S]-[ferredoxin] + O2 + 2 H(+) = a 2-methoxy-6-(all-trans-polyprenyl)benzene-1,4-diol + 2 oxidized [2Fe-2S]-[ferredoxin] + H2O [RHEA:81183]
Other members. Genes: ENSCCRG00010000095.1 (A0A8C1I546), ENSCCRG00010007668.1 (A0A8C1III3), ENSCCRG00010023819.1 (A0A8C1L300), ENSCCRG00010037051.1 (A0A8C1NDI7)
